A KEGG organism pathway
Organism: Rothia dentocariosa (Prokaryotes > Bacteria > Actinomycetota > Rothia)
Projected from a reference pathway through KEGG orthologs, so not all of it need apply to this organism.

[Reactions]
- 1-Acyl-sn-glycerol 3-phosphate => Phosphatidate. Phosphatidate + CoA <=> 1-Acyl-sn-glycerol 3-phosphate + Acyl-CoA (R02241, EC 2.3.1.51). Catalysed by 1-acyl-sn-glycerol-3-phosphate acyltransferase: HMPREF0733_11655, HMPREF0733_11864.
- sn-Glycerol 3-phosphate => Glycerol. sn-Glycerol 3-phosphate + H2O <=> Glycerol + Orthophosphate (R00841, EC 3.1.3.21). Catalysed by glycerol-1-phosphatase: HMPREF0733_11617.
- Glycerol => sn-Glycerol 3-phosphate. ATP + Glycerol <=> ADP + sn-Glycerol 3-phosphate (R00847, EC 2.7.1.30). Catalysed by glycerol kinase: glpK (HMPREF0733_11642).
- D-Glyceraldehyde <=> D-Glycerate. D-Glyceraldehyde + NAD+ + H2O <=> D-Glycerate + NADH + H+ (R01752, EC 1.2.1.3). Catalysed by aldehyde dehydrogenase (NAD+): aldB (HMPREF0733_11439).

The pathway described above: Glycerolipid metabolism - Rothia dentocariosa
KEGG pathway rdn00561
Class: Metabolism > Lipid metabolism
